MapMan bin: Coenzyme metabolism > NAD/NADP biosynthesis > Preiss-Handler salvage pathway > nicotinate phosphoribosyltransferase
Species: Galdieria sulphuraria
Database: MapMan bin assignment (Mercator4 X4, Ensembl Plants 39)
Identifier: 7.9.2.2
Parent bin: Coenzyme metabolism > NAD/NADP biosynthesis > Preiss-Handler salvage pathway

Genes assigned to this bin (1):
- Gasu_54910 (nicotinate phosphoribosyltransferase)
